One subsystem of AGORA2 Haemophilus sputorum HK 2154, a genome-scale metabolic model of Haemophilus sputorum HK 2154, version 2.01: 19 reactions and 22 genes.
Reactions are grouped by the subsystem they have in other AGORA2 strains.

reaction | equation | compartment | EC | gene rule | PMID
Citrate Lyase | Citrate -> Acetate + Oxaloacetate | cytoplasm | 4.1.3.6 | citE or citF or citD | -
Malate Dehydrogenase | L-malate + NAD+ <-> H+ + NADH + Oxaloacetate | cytoplasm | 1.1.1.299, 1.1.1.37 | 1078483.3.639_38.peg | -
ITP oxaloacetate carboxy lyase adding ITP phosphoenolpyruvate forming, irreversible | ITP(3-) + Oxaloacetate -> CO2 + IDP(3-) + Phosphoenolpyruvate | cytoplasm | - | coaBC or coaBC | -
phosphoenolpyruvate carboxykinase | ATP + Oxaloacetate -> ADP + CO2 + Phosphoenolpyruvate | cytoplasm | 4.1.1.49 | 1078483.3.353_20.peg | -
succinate dehyrdogenase | FADH2 + Ubiquinone-8 <-> FAD + Ubiquinol-8 | cytoplasm | 1.3.99.1 | frdA and HMPREF1128_RS09895 | -
3-Carboxy-1-hydroxypropyl-ThPP:lipoamide | 3-Carboxy-1-hydroxypropyl-ThPP + lipoamide <-> S-Succinyldihydrolipoamide + Thiamine diphosphate | cytoplasm | 1.2.4.2 | 1078483.3.579_12.peg or 1078483.3.580_11.peg | -
2-oxoglutarate dehydrogenase | 2-Oxoglutarate + H+ + Thiamine diphosphate -> 3-Carboxy-1-hydroxypropyl-ThPP + CO2 | cytoplasm | 1.2.4.2 | 1078483.3.579_12.peg or 1078483.3.580_11.peg | -
fumarate reductase | Fumarate + Menaquinol 8 -> Menaquinone 8 + Succinate | cytoplasm | 1.3.99.1 | 1078483.3.1947_26.peg or 1078483.3.1948_24.peg or 1078483.3.1949_23.peg | -
Malate dehydrogenase (menaquinone 8 as acceptor) | L-malate + Menaquinone 8 -> Menaquinol 8 + Oxaloacetate | cytoplasm | 1.1.5.4 | 1078483.3.1609_40.peg | -
succinate dehydrogenase (irreversible) (menaquinone8) | Menaquinone 8 + Succinate -> Fumarate + Menaquinol 8 | cytoplasm | - | 1078483.3.1950_27.peg | -
fumarate reductase | 2-Demethylmenaquinol 8 + Fumarate -> 2-Demethylmenaquinone 8 + Succinate | cytoplasm | 1.3.99.1 | 1078483.3.1947_26.peg or 1078483.3.1948_24.peg or 1078483.3.1949_23.peg | -
succinate dehydrogenase | FAD + Succinate <-> FADH2 + Fumarate | cytoplasm | 1.3.5.2 | (unknown gene and HMPREF1128_RS09895 and frdA) or frdD or frdA or frdC or frdC | -
fumarate reductase | Fumarate + Ubiquinol-8 -> Ubiquinone-8 + Succinate | cytoplasm | 1.3.99.1 | - | -
succinate dehydrogenase (irreversible) | Ubiquinone-8 + Succinate -> Fumarate + Ubiquinol-8 | cytoplasm | 1.3.5.2 | 1078483.3.1950_27.peg | -
Fumarase | Fumarate + H2O <-> L-malate | cytoplasm | 4.2.1.2 | 1078483.3.1532_36.peg | -
(S)-Malate:FAD oxidoreductase, irreversible | FAD + L-malate -> FADH2 + Oxaloacetate | cytoplasm | - | mqo or HMPREF1128_RS02500 or mqo | -
Malate dehydrogenase (ubiquinone 8 as acceptor) | L-malate + Ubiquinone-8 -> Oxaloacetate + Ubiquinol-8 | cytoplasm | 1.1.5.4 | 1078483.3.1609_40.peg | -
succinyl-CoA synthetase (ADP-forming) | ATP + CoA + Succinate <-> ADP + phosphate + Succinyl-CoA | cytoplasm | 6.2.1.5 | 1078483.3.577_20.peg or 1078483.3.578_21.peg | -
succinyl-CoA:enzyme N6-(dihydrolipoyl)lysine S-succinyltransferase, irreversible | dihydrolipoamide + Succinyl-CoA -> S-Succinyldihydrolipoamide + CoA | cytoplasm | - | 1078483.3.579_12.peg or 1078483.3.580_11.peg | -

Subsystem: Citric acid cycle